Organism: Acer truncatum
Source: MapMan bin assignment (PLAZA 5.0)

Subunit beta (1):
Atru.chr11.352

Subunit gamma (1):
Atru.chr9.581

Subunit delta/OSCP (1):
Atru.chr11.2659

Subunit delta_ (3):
Atru.chr5.48, Atru.chr5.79, Atru.chr9.1135

MapMan bin: Cellular respiration > oxidative phosphorylation > ATP synthase complex > peripheral MF1 subcomplex
Identifier: 2.4.6.2
Parent bin: Cellular respiration > oxidative phosphorylation > ATP synthase complex
Child terms with annotated genes: Cellular respiration > oxidative phosphorylation > ATP synthase complex > peripheral MF1 subcomplex > subunit beta (1); Cellular respiration > oxidative phosphorylation > ATP synthase complex > peripheral MF1 subcomplex > subunit gamma (1); Cellular respiration > oxidative phosphorylation > ATP synthase complex > peripheral MF1 subcomplex > subunit delta/OSCP (1); Cellular respiration > oxidative phosphorylation > ATP synthase complex > peripheral MF1 subcomplex > subunit delta_ (3)
